CMP-3-deoxy-D-manno-octulosonate biosynthesis in Legionella rubrilucens

Class: Nucleotide-sugar biosynthesis. Proteins placed by automatic annotation (unreviewed entries).

Sub-pathway: CMP-3-deoxy-D-manno-octulosonate from 3-deoxy-D-manno-octulosonate and CTP
Step 1 of 1: 3-deoxy-manno-octulosonate cytidylyltransferase (EC 2.7.7.38). Genes: kdsB (Lrub_2106, A0A0W0XS03)
  3-deoxy-alpha-D-manno-oct-2-ulosonate + CTP = CMP-3-deoxy-beta-D-manno-octulosonate + diphosphate [RHEA:23448]
